Peptidoglycan recycling in Aquabacterium commune

Class: Cell wall biogenesis. Proteins placed by automatic annotation (unreviewed entries).

Member: anhydro-N-acetylmuramic acid kinase (EC 2.7.1.170). Genes: anmK (EV672_102356, A0A4R6RK26)
  1,6-anhydro-N-acetyl-beta-muramate + ATP + H2O = N-acetyl-D-muramate 6-phosphate + ADP + H(+) [RHEA:24952]
Member: UDP-N-acetylmuramate L-alanyl-gamma-D-glutamyl-meso-2,6-diaminoheptanedioate ligase (EC 6.3.2.45). Genes: mpl (EV672_101403, A0A4V3CWZ1)
  UDP-N-acetyl-alpha-D-muramate + L-alanyl-gamma-D-glutamyl-meso-2,6-diaminopimelate + ATP = UDP-N-acetyl-alpha-D-muramoyl-L-alanyl-gamma-D-glutamyl-meso-2,6-diaminopimelate + ADP + phosphate + H(+) [RHEA:29563]
Other members. Genes: nagZ (EV672_103240, A0A4R6REJ4)
